Lipoate biosynthesis in Dermatobacter hominis Kera-3

Genome GCF_020715685.1 (Actinomycetota); 3 of 3 orthologous groups present.

- LipA, Lipoate synthase (COG0320; EC 2.8.1.8): LH044_RS19700 (WP_227757347.1, 591 aa)
  [[Fe-S] cluster scaffold protein carrying a second [4Fe-4S](2+) cluster] + N(6)-octanoyl-L-lysyl-[protein] + 2 oxidized [2Fe-2S]-[ferredoxin] + 2 S-adenosyl-L-methionine + 4 H(+) = [[Fe-S] cluster scaffold protein] + N(6)-[(R)-dihydrolipoyl]-L-lysyl-[protein] + 4 Fe(3+) + 2 hydrogen sulfide + 2 5'-deoxyadenosine + 2 L-methionine + 2 reduced [2Fe-2S]-[ferredoxin]
- LipB, Lipoate-protein ligase B (COG0321; EC 2.3.1.181): LH044_RS19700 (WP_227757347.1, 591 aa)
  octanoyl-[ACP] + L-lysyl-[protein] = N(6)-octanoyl-L-lysyl-[protein] + holo-[ACP] + H(+)
- LplA, Lipoate-protein ligase A (COG0095; EC 6.3.1.20): LH044_RS00155 (WP_227757773.1, 262 aa)
  L-lysyl-[lipoyl-carrier protein] + (R)-lipoate + ATP = N(6)-[(R)-lipoyl]-L-lysyl-[lipoyl-carrier protein] + AMP + diphosphate + H(+)
